L-lysine biosynthesis via DAP pathway in Legionella israelensis

Class: Amino-acid biosynthesis. Proteins placed by automatic annotation (unreviewed entries).

Sub-pathway: (S)-tetrahydrodipicolinate from L-aspartate
Step 2 of 4: aspartate-semialdehyde dehydrogenase (EC 1.2.1.11). Genes: asd (Lisr_0554, A0A0W0WHY2)
  L-aspartate 4-semialdehyde + phosphate + NADP(+) = 4-phospho-L-aspartate + NADPH + H(+) [RHEA:24284]
Step 3 of 4: 4-hydroxy-tetrahydrodipicolinate synthase (EC 4.3.3.7). Genes: dapA (Lisr_0284, A0A0W0WNM9)
  L-aspartate 4-semialdehyde + pyruvate = (2S,4S)-4-hydroxy-2,3,4,5-tetrahydrodipicolinate + H2O + H(+) [RHEA:34171]
Step 4 of 4: 4-hydroxy-tetrahydrodipicolinate reductase (EC 1.17.1.8). Genes: dapB (Lisr_0676, A0A0W0WGC9)
  (S)-2,3,4,5-tetrahydrodipicolinate + NADP(+) + H2O = (2S,4S)-4-hydroxy-2,3,4,5-tetrahydrodipicolinate + NADPH + H(+) [RHEA:35331]
  (S)-2,3,4,5-tetrahydrodipicolinate + NAD(+) + H2O = (2S,4S)-4-hydroxy-2,3,4,5-tetrahydrodipicolinate + NADH + H(+) [RHEA:35323]

Sub-pathway: LL-2,6-diaminopimelate from (S)-tetrahydrodipicolinate (succinylase route)
Step 1 of 3: 2,3,4,5-tetrahydropyridine-2,6-dicarboxylate N-succinyltransferase (EC 2.3.1.117). Genes: dapD (Lisr_1151, A0A0W0W1H8)
  (S)-2,3,4,5-tetrahydrodipicolinate + succinyl-CoA + H2O = (S)-2-succinylamino-6-oxoheptanedioate + CoA [RHEA:17325]
Step 3 of 3: succinyl-diaminopimelate desuccinylase (EC 3.5.1.18). Genes: Lisr_1715 (A0A0W0VKZ0), dapE (Lisr_1150, A0A0W0W181)
  N-succinyl-(2S,6S)-2,6-diaminopimelate + H2O = (2S,6S)-2,6-diaminopimelate + succinate [RHEA:22608]

Sub-pathway: DL-2,6-diaminopimelate from LL-2,6-diaminopimelate
Step 1 of 1: diaminopimelate epimerase (EC 5.1.1.7). Genes: dapF (Lisr_2361, A0A0W0V4G5)
  (2S,6S)-2,6-diaminopimelate = meso-2,6-diaminopimelate [RHEA:15393]

Not placed at a step:
Other members. Genes: lysAC (Lisr_2171, A0A0W0V7E2)
